Organism: Zea mays
Source: MapMan bin assignment (MapMan store resource 537)

Genes assigned to this bin (1):
- LOC100192708 (uncharacterized LOC100192708)

MapMan bin: Coenzyme metabolism > iron-sulfur cluster assembly machinery > mitochondrial ISC system > transfer phase > scaffold protein (NFU4/5)
Identifier: 7.11.2.2.2
Parent bin: Coenzyme metabolism > iron-sulfur cluster assembly machinery > mitochondrial ISC system > transfer phase
